Coenzyme A biosynthesis in Mycobacteroides abscessus ATCC 19977

Class: Cofactor biosynthesis. Proteins placed by automatic annotation (unreviewed entries).

Sub-pathway: CoA from (R)-pantothenate
Step 3 of 5: phosphopantothenoylcysteine decarboxylase (EC 4.1.1.36); phosphopantothenate--cysteine ligase (CTP) (EC 6.3.2.5). Genes: coaBC (MAB_2821c, B1MCC9)
  N-[(R)-4-phosphopantothenoyl]-L-cysteine + H(+) = (R)-4'-phosphopantetheine + CO2 [RHEA:16793]
  (R)-4'-phosphopantothenate + L-cysteine + CTP = N-[(R)-4-phosphopantothenoyl]-L-cysteine + CMP + diphosphate + H(+) [RHEA:19397]
Step 5 of 5: dephospho-CoA kinase (EC 2.7.1.24). Genes: coaE (MAB_2298, B1MAV8)
  3'-dephospho-CoA + ATP = ADP + CoA + H(+) [RHEA:18245]
